# Providencia stuartii FDAARGOS_145

Carbohydrate-active enzymes of this genome, by CAZy family (locus or protein name [GenBank protein]).
Taxonomy ID: 588
Lineage: cellular organisms; Bacteria; Pseudomonadati; Pseudomonadota; Gammaproteobacteria; Enterobacterales; Morganellaceae; Providencia
Glycoside Hydrolases (GH) in 26 proteins; GlycosylTransferases (GT) in 33 proteins; Carbohydrate Esterases (CE) in 3 proteins; Auxiliary Activitys (AA) in 4 proteins; Carbohydrate-Binding Modules (CBM) in 4 proteins

GH1 (2): AL507_00125 [AMG65060.1]; AL507_07855 [AMG66498.1]
GH3 (2): AL507_13930 [AMG67593.1]; AL507_02970 [AMG65585.1]
GH4 (1): AL507_10275 [AMG66939.1]
GH6 (1): AL507_02540 [AMG65504.1]
GH15 (1): AL507_15300 [AMG67855.1]
GH18 (3): AL507_00450 [AMG65125.1]; AL507_07095 [AMG66363.1]; AL507_06765 [AMG66309.1]
GH20 (2): AL507_19345 [AMG68604.1]; AL507_08815 [AMG66677.1]
GH23 (4): AL507_01355 [AMG65288.1]; AL507_06430 [AMG66244.1]; AL507_18625 (MltC) [AMG68838.1]; AL507_17600 [AMG68283.1]
GH23+CBM50+CBM50 (1): AL507_18235 [AMG68407.1]
GH32 (1): AL507_19410 [AMG68616.1]
GH65 (1): AL507_19095 [AMG68558.1]
GH73 (2): AL507_16675 [AMG68110.1]; AL507_07265 [AMG66395.1]
GH102 (1): AL507_10495 (MltA) [AMG66980.1]
GH103 (1): AL507_05220 [AMG66016.1]
GHnc (2): AL507_04655 [AMG65906.1]; AL507_02930 (MltG) [AMG65577.1]
GT2 (4): AL507_18450 [AMG68449.1]; AL507_14045 [AMG67616.1]; AL507_06335 [AMG66225.1]; AL507_17300 [AMG68227.1]
GT4 (3): AL507_14170 [AMG67638.1]; AL507_14025 [AMG67612.1]; AL507_14195 [AMG67643.1]
GT5 (1): AL507_15460 (GlgA) [AMG67884.1]
GT8 (3): AL507_14175 [AMG67639.1]; AL507_14185 [AMG67641.1]; AL507_14165 [AMG67637.1]
GT9 (3): AL507_14125 [AMG67629.1]; AL507_14130 [AMG67630.1]; AL507_14200 [AMG67644.1]
GT19 (1): AL507_10335 (LpxB) [AMG66949.1]
GT26 (1): AL507_13230 [AMG67475.1]
GT28 (1): AL507_00600 (MurG) [AMG65153.1]
GT30 (1): AL507_14145 [AMG67633.1]
GT35 (1): AL507_00270 [AMG65089.1]
GT51 (4): AL507_19635 (MrcB) [AMG68661.1]; AL507_11325 (MtgA) [AMG67122.1]; AL507_14895 (MrcA) [AMG67777.1]; AL507_01540 [AMG65322.1]
GT56 (1): AL507_13240 [AMG67477.1]
GT83 (2): AL507_06320 (ArnT) [AMG66222.1]; AL507_16730 [AMG68121.1]
GT119 (2): AL507_00595 [AMG65152.1]; AL507_10060 [AMG66905.1]
GT120 (1): AL507_13235 [AMG67476.1]
GT121 (2): AL507_14180 [AMG67640.1]; AL507_14160 [AMG67636.1]
GTnc (2): AL507_14005 [AMG67608.1]; AL507_14020 [AMG67611.1]
CE9 (2): AL507_16095 [AMG68825.1]; AL507_09850 (NagA) [AMG66871.1]
CE11 (1): AL507_00630 (LpxC) [AMG65159.1]
AA10 (4): AL507_05795 [AMG68753.2]; AL507_00445 [AMG65124.1]; AL507_04445 [AMG65867.1]; AL507_06740 [AMG66304.1]
CBM48+GH13 (1): AL507_15465 [AMG67885.1]
CBM50 (2): AL507_19160 [AMG68570.1]; AL507_05340 [AMG66039.1]